Organism: Gallibacterium anatis UMN179, genome GCF_000209675.1 (Gammaproteobacteria); 17 of 23 orthologous groups of one pathway present.

- AroG1, 3-deoxy-D-arabino-heptulosonate 7-phosphate (DAHP) synthase (COG0722; EC 2.5.1.54): UMN179_RS00900 (WP_013745005.1, 352 aa), UMN179_RS11195 (WP_013746995.1, 362 aa)
  D-erythrose 4-phosphate + phosphoenolpyruvate + H2O = 7-phospho-2-dehydro-3-deoxy-D-arabino-heptonate + phosphate
- AroB, 3-dehydroquinate synthetase (COG0337; EC 4.2.3.4): UMN179_RS07535 (WP_013746276.1, 363 aa)
  7-phospho-2-dehydro-3-deoxy-D-arabino-heptonate = 3-dehydroquinate + phosphate
- AroQ, 3-dehydroquinate dehydratase (COG0757; EC 4.2.1.10): UMN179_RS07440 (WP_013746257.1, 150 aa)
  3-dehydroquinate = 3-dehydroshikimate + H2O
- AroE, Shikimate 5-dehydrogenase (COG0169; EC 1.1.1.25): UMN179_RS07150 (WP_013746201.1, 275 aa)
  shikimate + NADP(+) = 3-dehydroshikimate + NADPH + H(+)
- AroK, Shikimate kinase (COG0703; EC 2.7.1.71): UMN179_RS07540 (WP_013746277.1, 175 aa)
  shikimate + ATP = 3-phosphoshikimate + ADP + H(+)
- AroA, 5-enolpyruvylshikimate-3-phosphate synthase (COG0128; EC 2.5.1.19): UMN179_RS10350 (WP_013746824.1, 432 aa)
  3-phosphoshikimate + phosphoenolpyruvate = 5-O-(1-carboxyvinyl)-3-phosphoshikimate + phosphate
- AroC, Chorismate synthase (COG0082; EC 4.2.3.5): UMN179_RS10120 (WP_013746778.1, 362 aa)
  5-O-(1-carboxyvinyl)-3-phosphoshikimate = chorismate + phosphate
- PheA, Chorismate mutase (COG1605; EC 5.4.99.5): UMN179_RS00895 (WP_013745004.1, 375 aa), UMN179_RS07085 (WP_013746188.1, 383 aa)
  chorismate = prephenate
- PheA2, Prephenate dehydratase (COG0077; EC 4.2.1.51): UMN179_RS07085 (WP_013746188.1, 383 aa)
  prephenate + H(+) = 3-phenylpyruvate + CO2 + H2O
- TyrA, Prephenate dehydrogenase (COG0287; EC 1.3.1.12): UMN179_RS00895 (WP_013745004.1, 375 aa)
  prephenate + NAD(+) = 3-(4-hydroxyphenyl)pyruvate + CO2 + NADH
- TrpE, Anthranilate/para-aminobenzoate synthases component I (COG0147): UMN179_RS00105 (WP_013744845.1, 512 aa), UMN179_RS02785 (WP_013745378.1, 331 aa)
- PabA, Anthranilate/para-aminobenzoate synthase component II (glutamine amidotransferase) (COG0512): UMN179_RS00100 (WP_013744844.1, 193 aa), UMN179_RS02780 (WP_013745377.1, 190 aa)
- TrpD, Anthranilate phosphoribosyltransferase glycosyltransferase domain (COG0547; EC 2.4.2.18): UMN179_RS00095 (WP_013744843.1, 333 aa)
  N-(5-phospho-beta-D-ribosyl)anthranilate + diphosphate = 5-phospho-alpha-D-ribose 1-diphosphate + anthranilate
- TrpF, Phosphoribosylanthranilate isomerase (COG0135; EC 5.3.1.24): UMN179_RS00090 (WP_013744842.1, 474 aa)
  N-(5-phospho-beta-D-ribosyl)anthranilate = 1-(2-carboxyphenylamino)-1-deoxy-D-ribulose 5-phosphate
- TrpC, Indole-3-glycerol phosphate synthase (COG0134; EC 4.1.1.48): UMN179_RS00090 (WP_013744842.1, 474 aa)
  1-(2-carboxyphenylamino)-1-deoxy-D-ribulose 5-phosphate + H(+) = (1S,2R)-1-C-(indol-3-yl)glycerol 3-phosphate + CO2 + H2O
- TrpA, Tryptophan synthase alpha chain (COG0159; EC 4.2.1.20): UMN179_RS00080 (WP_013744840.1, 270 aa)
  (1S,2R)-1-C-(indol-3-yl)glycerol 3-phosphate + L-serine = D-glyceraldehyde 3-phosphate + L-tryptophan + H2O
- TrpB, Tryptophan synthase beta chain (COG0133; EC 4.2.1.20): UMN179_RS00085 (WP_013744841.1, 398 aa)
  (1S,2R)-1-C-(indol-3-yl)glycerol 3-phosphate + L-serine = D-glyceraldehyde 3-phosphate + L-tryptophan + H2O
Not found in this genome: AroGA (COG2876), AroG2 (COG3200), AroD (COG0710), AroK2 (COG1685), AroH (COG4401), TrpB2 (COG1350)

Pathway or system: Aromatic amino acid biosynthesis.
